Organism: Carica papaya
Source: MapMan bin assignment (PLAZA 5.0)

Genes assigned to this bin (1):
- Cpa.g.sc19.128

MapMan bin: Protein biosynthesis > ribosome biogenesis > small ribosomal subunit (SSU) > SSU processome > pre-40S ribosomal subunit nuclear export > export factor (Dim2)
Identifier: 17.1.3.2.2.2
Parent bin: Protein biosynthesis > ribosome biogenesis > small ribosomal subunit (SSU) > SSU processome > pre-40S ribosomal subunit nuclear export
